MapMan bin: Vesicle trafficking > post-Golgi trafficking > clathrin coated vesicle (CCV) machinery > TPLATE cargo co-adaptor complex > component LOLITA
Species: Petunia axillaris
Database: MapMan bin assignment (PLAZA 5.0)
Identifier: 22.3.1.7.3
Parent bin: Vesicle trafficking > post-Golgi trafficking > clathrin coated vesicle (CCV) machinery > TPLATE cargo co-adaptor complex

Genes assigned to this bin (3):
- Peaxi162Scf00145g01210
- Peaxi162Scf00207g00728
- Peaxi162Scf00332g00767
